# Protein homeostasis > proteolysis > protease inhibitor activities > Serpin protease inhibitor

Organism: Citrus clementina
Source: MapMan bin assignment (PLAZA 5.0)

Genes assigned to this bin (3):
- LOC18042455 (serpin-ZX)
- Ciclev10013793m.g
- Ciclev10010807m.g

Identifier: 19.4.6.1
Parent bin: Protein homeostasis > proteolysis > protease inhibitor activities
